A KEGG organism pathway
Organism: Desulfofundulus kuznetsovii (Prokaryotes > Bacteria > Clostridia > Desulfofundulus)
Projected from a reference pathway through KEGG orthologs, so not all of it need apply to this organism.

## Reactions
UDP-N-acetyl-alpha-D-glucosamine => UDP-N-acetyl-3-(1-carboxyvinyl)-D-glucosamine. Phosphoenolpyruvate + UDP-N-acetyl-alpha-D-glucosamine <=> UDP-N-acetyl-3-(1-carboxyvinyl)-D-glucosamine + Orthophosphate (R00660, EC 2.5.1.7). Catalysed by UDP-N-acetylglucosamine 1-carboxyvinyltransferase: Desku_1158, Desku_3496.
UDP-N-acetyl-3-(1-carboxyvinyl)-D-glucosamine => UDP-N-acetylmuramate. UDP-N-acetylmuramate + NAD+ <=> UDP-N-acetyl-3-(1-carboxyvinyl)-D-glucosamine + NADH + H+ (R03191, EC 1.3.1.98). Catalysed by UDP-N-acetylmuramate dehydrogenase: Desku_1157.
UDP-N-acetylmuramate => UDP-N-acetylmuramoyl-L-alanine. ATP + UDP-N-acetylmuramate + L-Alanine <=> ADP + Orthophosphate + UDP-N-acetylmuramoyl-L-alanine (R03193, EC 6.3.2.8). Catalysed by UDP-N-acetylmuramate--alanine ligase: Desku_1156.
UDP-N-acetylmuramoyl-L-alanine => UDP-N-acetylmuramoyl-L-alanyl-D-glutamate. ATP + UDP-N-acetylmuramoyl-L-alanine + D-Glutamate <=> ADP + Orthophosphate + UDP-N-acetylmuramoyl-L-alanyl-D-glutamate (R02783, EC 6.3.2.9). Catalysed by UDP-N-acetylmuramoylalanine--D-glutamate ligase: Desku_1153.
UDP-N-acetylmuramoyl-L-alanyl-gamma-D-glutamyl-L-lysine + D-Alanyl-D-alanine => UDPMurNAc(oyl-L-Ala-D-gamma-Glu-L-Lys-D-Ala-D-Ala). ATP + UDP-N-acetylmuramoyl-L-alanyl-gamma-D-glutamyl-L-lysine + D-Alanyl-D-alanine <=> ADP + Orthophosphate + UDPMurNAc(oyl-L-Ala-D-gamma-Glu-L-Lys-D-Ala-D-Ala) (R04573, EC 6.3.2.10). Catalysed by UDP-N-acetylmuramoyl-tripeptide--D-alanyl-D-alanine ligase: Desku_1151.
UDPMurNAc(oyl-L-Ala-D-gamma-Glu-L-Lys-D-Ala-D-Ala) + di-trans,poly-cis-Undecaprenyl phosphate => MurAc(oyl-L-Ala-D-gamma-Glu-L-Lys-D-Ala-D-Ala)-diphospho-undecaprenol. UDPMurNAc(oyl-L-Ala-D-gamma-Glu-L-Lys-D-Ala-D-Ala) + di-trans,poly-cis-Undecaprenyl phosphate <=> UMP + MurAc(oyl-L-Ala-D-gamma-Glu-L-Lys-D-Ala-D-Ala)-diphospho-undecaprenol (R05629, EC 2.7.8.13). Catalysed by phospho-N-acetylmuramoyl-pentapeptide-transferase: Desku_1152.
MurAc(oyl-L-Ala-D-gamma-Glu-L-Lys-D-Ala-D-Ala)-diphospho-undecaprenol => Undecaprenyl-diphospho-N-acetylmuramoyl-(N-acetylglucosamine)-L-alanyl-gamma-D-glutamyl-L-lysyl-D-alanyl-D-alanine. MurAc(oyl-L-Ala-D-gamma-Glu-L-Lys-D-Ala-D-Ala)-diphospho-undecaprenol + UDP-N-acetyl-alpha-D-glucosamine <=> Undecaprenyl-diphospho-N-acetylmuramoyl-(N-acetylglucosamine)-L-alanyl-gamma-D-glutamyl-L-lysyl-D-alanyl-D-alanine + UDP (R05662, EC 2.4.1.227). Catalysed by UDP-N-acetylglucosamine--N-acetylmuramyl-(pentapeptide) pyrophosphoryl-undecaprenol N-acetylglucosamine transferase: Desku_1155.
Undecaprenyl-diphospho-N-acetylmuramoyl-(N-acetylglucosamine)-L-alanyl-gamma-D-glutamyl-L-lysyl-D-alanyl-D-alanine => Undecaprenyl-diphospho-N-acetylmuramoyl-(N-acetylglucosamine)-L-alanyl-D-isoglutaminyl-L-lysyl-D-alanyl-D-alanine. ATP + Undecaprenyl-diphospho-N-acetylmuramoyl-(N-acetylglucosamine)-L-alanyl-gamma-D-glutamyl-L-lysyl-D-alanyl-D-alanine + Ammonia <=> ADP + Orthophosphate + Undecaprenyl-diphospho-N-acetylmuramoyl-(N-acetylglucosamine)-L-alanyl-D-isoglutaminyl-L-lysyl-D-alanyl-D-alanine (R05030, EC 6.3.5.13). Catalysed by lipid II isoglutaminyl synthase (glutamine-hydrolysing): Desku_0706; lipid II isoglutaminyl synthase (glutamine-hydrolysing): Desku_0705.
UDP-N-acetylmuramoyl-L-alanyl-D-glutamate => UDP-N-acetylmuramoyl-L-alanyl-gamma-D-glutamyl-meso-2,6-diaminopimelate. ATP + UDP-N-acetylmuramoyl-L-alanyl-D-glutamate + meso-2,6-Diaminoheptanedioate <=> ADP + Orthophosphate + UDP-N-acetylmuramoyl-L-alanyl-gamma-D-glutamyl-meso-2,6-diaminopimelate (R02788, EC 6.3.2.13). Catalysed by UDP-N-acetylmuramoyl-L-alanyl-D-glutamate--2,6-diaminopimelate ligase: Desku_1150.
UDP-N-acetylmuramoyl-L-alanyl-gamma-D-glutamyl-meso-2,6-diaminopimelate + D-Alanyl-D-alanine => UDP-N-acetylmuramoyl-L-alanyl-D-glutamyl-6-carboxy-L-lysyl-D-alanyl-D-alanine. ATP + UDP-N-acetylmuramoyl-L-alanyl-gamma-D-glutamyl-meso-2,6-diaminopimelate + D-Alanyl-D-alanine <=> ADP + Orthophosphate + UDP-N-acetylmuramoyl-L-alanyl-D-glutamyl-6-carboxy-L-lysyl-D-alanyl-D-alanine (R04617, EC 6.3.2.10). Catalysed by UDP-N-acetylmuramoyl-tripeptide--D-alanyl-D-alanine ligase: Desku_1151.
UDP-N-acetylmuramoyl-L-alanyl-D-glutamyl-6-carboxy-L-lysyl-D-alanyl-D-alanine + di-trans,poly-cis-Undecaprenyl phosphate => Undecaprenyl-diphospho-N-acetylmuramoyl-L-alanyl-D-glutamyl-meso-2,6-diaminopimeloyl-D-alanyl-D-alanine. UDP-N-acetylmuramoyl-L-alanyl-D-glutamyl-6-carboxy-L-lysyl-D-alanyl-D-alanine + di-trans,poly-cis-Undecaprenyl phosphate <=> UMP + Undecaprenyl-diphospho-N-acetylmuramoyl-L-alanyl-D-glutamyl-meso-2,6-diaminopimeloyl-D-alanyl-D-alanine (R05630, EC 2.7.8.13). Catalysed by phospho-N-acetylmuramoyl-pentapeptide-transferase: Desku_1152.
Undecaprenyl-diphospho-N-acetylmuramoyl-L-alanyl-D-glutamyl-meso-2,6-diaminopimeloyl-D-alanyl-D-alanine => Undecaprenyl-diphospho-N-acetylmuramoyl-(N-acetylglucosamine)-L-alanyl-D-glutamyl-meso-2,6-diaminopimeloyl-D-alanyl-D-alanine. Undecaprenyl-diphospho-N-acetylmuramoyl-L-alanyl-D-glutamyl-meso-2,6-diaminopimeloyl-D-alanyl-D-alanine + UDP-N-acetyl-alpha-D-glucosamine <=> Undecaprenyl-diphospho-N-acetylmuramoyl-(N-acetylglucosamine)-L-alanyl-D-glutamyl-meso-2,6-diaminopimeloyl-D-alanyl-D-alanine + UDP (R05032, EC 2.4.1.227). Catalysed by UDP-N-acetylglucosamine--N-acetylmuramyl-(pentapeptide) pyrophosphoryl-undecaprenol N-acetylglucosamine transferase: Desku_1155.
UDP-N-acetyl-3-(1-carboxyvinyl)-D-glucosamine => UDP-N-acetylmuramate. UDP-N-acetylmuramate + NADP+ <=> UDP-N-acetyl-3-(1-carboxyvinyl)-D-glucosamine + NADPH + H+ (R03192, EC 1.3.1.98). Catalysed by UDP-N-acetylmuramate dehydrogenase: Desku_1157.
D-Alanine <=> D-Alanyl-D-alanine. ATP + 2 D-Alanine <=> ADP + Orthophosphate + D-Alanyl-D-alanine (R01150, EC 6.3.2.4). Catalysed by D-alanine-D-alanine ligase: Desku_3098.
trans,trans-Farnesyl diphosphate => di-trans,poly-cis-Undecaprenyl diphosphate. trans,trans-Farnesyl diphosphate + 8 Isopentenyl diphosphate <=> di-trans,poly-cis-Undecaprenyl diphosphate + 8 Diphosphate (R06447, EC 2.5.1.31). Catalysed by undecaprenyl diphosphate synthase: Desku_2556.
di-trans,poly-cis-Undecaprenyl diphosphate => di-trans,poly-cis-Undecaprenyl phosphate. di-trans,poly-cis-Undecaprenyl diphosphate + H2O <=> di-trans,poly-cis-Undecaprenyl phosphate + Orthophosphate (R05627, EC 3.6.1.27). Catalysed by undecaprenyl-diphosphatase: Desku_2397.

## Other genes on the map
Desku_0658: penicillin-binding protein, 1A family [K05366; EC 2.4.99.28, 3.4.16.4]
Desku_1456: penicillin-binding protein, 1A family [K21464; EC 2.4.99.28, 3.4.16.4]
Desku_1154: cell division protein FtsW [K03588; EC 2.4.99.28]
Desku_1320: cell cycle protein [K03588; EC 2.4.99.28]
Desku_0419: rod shape-determining protein RodA [K05837; EC 2.4.99.28]
Desku_0415: penicillin-binding protein 2 [K05515; EC 3.4.16.4]
Desku_2017: Peptidoglycan glycosyltransferase [K05515; EC 3.4.16.4]
Desku_1149: stage V sporulation protein
(sporulation-specific: penicillin-binding protein)
Desku_2364: Peptidoglycan glycosyltransferase [K08384]
Desku_1321: Peptidoglycan glycosyltransferase [K05364]
Desku_0597: Serine-type D-Ala-D-Ala carboxypeptidase [K07258; EC 3.4.16.4]
Desku_1138: Serine-type D-Ala-D-Ala carboxypeptidase [K07258; EC 3.4.16.4]
Desku_1888: Serine-type D-Ala-D-Ala carboxypeptidase [K07258; EC 3.4.16.4]
Desku_2533: Serine-type D-Ala-D-Ala carboxypeptidase [K07258; EC 3.4.16.4]

The pathway described above: Peptidoglycan biosynthesis - Desulfofundulus kuznetsovii
KEGG pathway dku00550
Class: Metabolism > Glycan biosynthesis and metabolism
